Vesicle trafficking > retrograde trafficking > vesicle tethering > COG tethering complex > component COG4
Cucumis sativus, MapMan bin assignment (MapMan store resource 536)

Identifier: 22.2.3.1.4
Parent bin: Vesicle trafficking > retrograde trafficking > vesicle tethering > COG tethering complex

Genes assigned to this bin (1):
- csav3_6g008330
